Organism: Daucus carota
Source: MapMan bin assignment (PLAZA 5.0)

Genes assigned to this bin (2):
- DCAR_024657
- DCAR_014495

MapMan bin: Multi-process regulation > circadian clock system > morning element regulation > activation factor (TCP20)
Identifier: 27.1.5.2
Parent bin: Multi-process regulation > circadian clock system > morning element regulation
